A KEGG organism pathway
Organism: Corynebacterium breve (Prokaryotes > Bacteria > Actinomycetota > Corynebacterium)
Genes are placed on KEGG's reference pathway by orthology. The organism may not use every step.

## Reaction sequence 1 (genes listed for only part of it)
(1) L-Aspartate => Iminoaspartate. Reaction R00481 or R07410 or R07407. No gene is listed for this step.
(2) Iminoaspartate => Quinolinate. Quinolinate + 2 H2O + Orthophosphate <=> Iminoaspartate + Glycerone phosphate (R04292, EC 2.5.1.72). Catalysed by quinolinate synthase: nadA (QP027_01465).
(3) Quinolinate => Nicotinate D-ribonucleotide. Nicotinate D-ribonucleotide + Diphosphate + CO2 <=> Quinolinate + 5-Phospho-alpha-D-ribose 1-diphosphate (R03348, EC 2.4.2.19). Catalysed by nicotinate-nucleotide pyrophosphorylase (carboxylating): nadC (QP027_08005).
(4) Nicotinate D-ribonucleotide <=> Deamino-NAD+. ATP + Nicotinate D-ribonucleotide <=> Diphosphate + Deamino-NAD+ (R03005, EC 2.7.7.18). Catalysed by nicotinate-nucleotide adenylyltransferase: nadD (QP027_08470).
(5) Deamino-NAD+ => NAD+. ATP + Deamino-NAD+ + Ammonia <=> AMP + Diphosphate + NAD+ (R00189, EC 6.3.1.5). Catalysed by NAD+ synthase: nadE (QP027_09140).

## Further reactions
- Succinate semialdehyde => Succinate. Succinate semialdehyde + NAD+ + H2O <=> Succinate + NADH + H+ (R00713, EC 1.2.1.16). Catalysed by succinate-semialdehyde dehydrogenase / glutarate-semialdehyde dehydrogenase: QP027_03550, QP027_12235.
- Succinate semialdehyde => Succinate. Succinate semialdehyde + NADP+ + H2O <=> Succinate + NADPH + H+ (R00714, EC 1.2.1.16, 1.2.1.79). Catalysed by succinate-semialdehyde dehydrogenase / glutarate-semialdehyde dehydrogenase: QP027_03550, QP027_12235.
- Nicotinate D-ribonucleotide <=> Nicotinate. Nicotinate D-ribonucleotide + Diphosphate + ADP + Orthophosphate <=> Nicotinate + 5-Phospho-alpha-D-ribose 1-diphosphate + ATP + H2O + H+ (R01724, EC 6.3.4.21). Catalysed by nicotinate phosphoribosyltransferase: QP027_09045.
- Nicotinate D-ribonucleotide => Nicotinate D-ribonucleoside. Nicotinate D-ribonucleotide + H2O <=> Nicotinate D-ribonucleoside + Orthophosphate (R03346, EC 3.1.3.5). Catalysed by 5'-nucleotidase: QP027_06095; 5'-nucleotidase: QP027_07895.
- Deamino-NAD+ => Nicotinate D-ribonucleotide. Deamino-NAD+ + H2O <=> AMP + Nicotinate D-ribonucleotide (R03004, EC 3.6.1.22). Catalysed by NAD+ diphosphatase: QP027_02570.
- Nicotinamide => Nicotinate. Nicotinamide + H2O <=> Nicotinate + Ammonia (R01268, EC 3.5.1.19). Catalysed by nicotinamidase/pyrazinamidase: QP027_08930.
- NAD+ => Nicotinamide D-ribonucleotide. NAD+ + H2O <=> AMP + Nicotinamide D-ribonucleotide (R00103, EC 3.6.1.22). Catalysed by NAD+ diphosphatase: QP027_02570.
- Nicotinamide D-ribonucleotide <=> NAD+. ATP + Nicotinamide D-ribonucleotide <=> Diphosphate + NAD+ (R00137, EC 2.7.7.18). Catalysed by nicotinate-nucleotide adenylyltransferase: nadD.
- NAD+ => NADP+. ATP + NAD+ <=> ADP + NADP+ (R00104, EC 2.7.1.23). Catalysed by NAD+ kinase: QP027_05190.
- NAD+ => Nicotinamide. NAD+ + Histone N6-acetyl-L-lysine + H2O <=> Nicotinamide + Histone-L-lysine + O-Acetyl-ADP-ribose + H+ (R10633, EC 2.3.1.286). Catalysed by NAD-dependent protein deacetylase/lipoamidase: QP027_00085.
- NAD+ => Nicotinamide. NAD+ + Protein N6-acetyl-L-lysine + H2O <=> Nicotinamide + Protein lysine + O-Acetyl-ADP-ribose + H+ (R10634, EC 2.3.1.286). Catalysed by NAD-dependent protein deacetylase/lipoamidase: QP027_00085.
- Nicotinamide D-ribonucleotide => Nicotinate D-ribonucleotide. Nicotinamide D-ribonucleotide + H2O <=> Nicotinate D-ribonucleotide + Ammonia (R02322, EC 3.5.1.42). Catalysed by nicotinamide-nucleotide amidase: QP027_06630.
- Nicotinamide D-ribonucleotide => Nicotinamide-beta-riboside. Nicotinamide D-ribonucleotide + H2O <=> Nicotinamide-beta-riboside + Orthophosphate (R02323, EC 3.1.3.5). Catalysed by 5'-nucleotidase: QP027_06095; 5'-nucleotidase: QP027_07895.

The pathway described above: Nicotinate and nicotinamide metabolism - Corynebacterium breve
KEGG pathway cbre00760
Class: Metabolism > Metabolism of cofactors and vitamins
